Organism: Amycolatopsis rifamycinica. Proteins placed by automatic annotation (unreviewed entries).

Sub-pathway: dUMP from dCTP
Step 1 of 1: dCTP deaminase (dUMP-forming) (EC 3.5.4.30). Genes: dcd (DV20_25240, A0A066TW98)
  dCTP + 2 H2O = dUMP + NH4(+) + diphosphate [RHEA:19205]

Sub-pathway: dUMP from dCTP (dUTP route)
Step 2 of 2: dUTP diphosphatase (EC 3.6.1.23). Genes: dut (DV20_16680, A0A066U0P2)
  dUTP + H2O = dUMP + diphosphate + H(+) [RHEA:10248]

Pathway: dUMP biosynthesis (pyrimidine metabolism) in Amycolatopsis rifamycinica.
